Organism: Aspergillus flavus NRRL3357. Proteins placed by automatic annotation (unreviewed entries).

Sub-pathway: S-adenosyl-L-methionine from L-methionine
Step 1 of 1: methionine adenosyltransferase (EC 2.5.1.6). Genes: F9C07_8325 (B8NJU1), F9C07_2107910 (A0A7U2MHZ4)
  L-methionine + ATP + H2O = S-adenosyl-L-methionine + phosphate + diphosphate [RHEA:21080]

Not placed at a step:
Other members. Genes: F9C07_1585709 (A0A7U2MVQ4)

Pathway: S-adenosyl-L-methionine biosynthesis (amino-acid biosynthesis) in Aspergillus flavus NRRL3357.
